BnaA09g37540D targets
Brassica napus, PlantRegMap

Method: promoter motif matches that lie in conserved elements or pass the FunTFBS conservation filter

Targets with a functional binding site (FunTFBS) (156):
BnaA08g24510D BnaA05g24100D BnaAnng28280D BnaC02g00420D BnaA06g28440D BnaA06g12890D BnaC07g28360D BnaA06g40940D BnaA07g19340D BnaC06g19930D BnaC01g00070D BnaC04g01770D BnaA08g00670D BnaC03g03880D BnaC05g16810D BnaA04g24190D BnaC04g10590D BnaC03g18220D BnaC03g41000D BnaCnng31850D BnaC08g35840D BnaA10g21070D BnaA03g46510D BnaC05g07230D BnaC03g70180D
BnaA01g13530D BnaC06g36360D BnaC07g38780D BnaC02g17510D BnaC03g00160D BnaA06g07480D BnaCnng65760D BnaA05g33060D BnaA01g02780D BnaC09g34740D BnaA01g01010D BnaA08g30950D BnaA10g12450D BnaA02g35730D BnaC05g48490D BnaC01g16050D BnaC01g02020D BnaC06g39870D BnaC09g45380D BnaA10g20300D BnaC03g70170D BnaA02g33070D BnaC03g60280D BnaA10g11120D BnaC07g14460D
BnaC02g37650D BnaA05g11810D BnaC06g41870D BnaC06g35860D BnaA03g24240D BnaUnng03920D BnaA06g15140D BnaA03g39680D BnaC06g39860D BnaC07g33990D BnaA05g34220D BnaCnng16690D BnaAnng10570D BnaC06g25820D BnaC04g30870D BnaC04g02750D BnaA07g35600D BnaA07g05070D BnaA01g14930D BNAC03G14710D BnaCnng36930D BNAA10G29120D BnaC09g09060D BnaC01g00840D BnaC08g17930D
BnaC01g23360D BnaC05g36470D BnaC09g24710D BnaC08g44890D BnaC04g01720D BnaA07g31430D BnaA09g45040D BnaA05g23020D BnaC02g17150D BnaC03g57000D BnaC06g36350D BnaA10g21060D BnaCnng31860D BnaC06g03270D BnaA06g37230D BnaA10g25030D BnaCnng50260D BnaC08g21290D BnaC07g39780D BnaAnng04290D BnaC06g39080D BnaA10g25020D BnaC08g37870D BnaA08g11250D BnaA08g00660D
BnaC05g37800D BnaC01g02040D BnaC01g04060D BnaA06g28230D BNAC05G38220D BnaC07g03410D BnaC09g42770D BnaA04g27920D BnaC07g39770D BnaC08g04540D BnaAnng40920D BnaAnng24620D BnaC03g17400D BnaCnng41870D BnaA03g59870D BnaA10g21200D BnaCnng27340D BnaC05g47100D BnaC06g35220D BnaA09g12250D BnaA01g28350D BnaA02g00440D BnaC08g11400D BnaC06g35230D BnaA05g27470D
BnaA06g15260D BnaA09g49810D BnaA09g29270D BnaUnng01150D BnaA06g05690D BnaA09g08780D BnaA04g24850D BnaA05g24180D BnaA01g00990D BnaC05g26150D BnaA06g11580D BnaA09g27740D BnaC09g42760D BnaC09g49950D BnaC03g39950D BNAA01G19400D BnaA01g32870D BnaC03g37350D BnaA08g31310D BnaC05g13410D BnaC01g22740D BnaA03g10980D BnaA07g31420D BnaC06g40530D BnaC06g39070D
BNAC03G39960D BnaC01g17600D BnaA03g00260D BnaC04g01760D BnaC03g02300D BnaCnng34780D
